Clusters of the STRING functional association network
Organism: Microtetraspora glauca

N-terminal TM domain of oligopeptide transport permease C, and Oligopeptide/dipeptide transporter, C-terminal region: GCA_001570385_07733; GCA_001570385_07734; GCA_001570385_07735; GCA_001570385_07736; GCA_001570385_07737
Peptide transport, and Bacterial extracellular solute-binding proteins, family 5 Middle: GCA_001570385_08297; GCA_001570385_08298; GCA_001570385_08299; GCA_001570385_08300; GCA_001570385_08301
Mixed, incl. Bacterial extracellular solute-binding proteins, family 5 Middle, and Oligopeptide/dipeptide transporter, C-terminal region: GCA_001570385_04569; GCA_001570385_04570; GCA_001570385_04571; GCA_001570385_04572; GCA_001570385_05401; GCA_001570385_06093; GCA_001570385_06974; GCA_001570385_08023; GCA_001570385_08024; GCA_001570385_08025; GCA_001570385_08026; GCA_001570385_08027
Mixed, incl. Bacterial extracellular solute-binding proteins, family 5 Middle, and Oligopeptide/dipeptide transporter, C-terminal region: GCA_001570385_04569; GCA_001570385_04570; GCA_001570385_04571; GCA_001570385_04572; GCA_001570385_05401; GCA_001570385_06093; GCA_001570385_06974
Oligopeptide/dipeptide transporter, C-terminal region, and Bacterial extracellular solute-binding proteins, family 5 Middle: GCA_001570385_08023; GCA_001570385_08024; GCA_001570385_08025; GCA_001570385_08026; GCA_001570385_08027
Oligopeptide/dipeptide transporter, C-terminal region, and Bacterial extracellular solute-binding proteins, family 5 Middle: GCA_001570385_00214; GCA_001570385_00215; GCA_001570385_00216; GCA_001570385_00217; GCA_001570385_00218
Mixed, incl. N-terminal TM domain of oligopeptide transport permease C, and Peptide transport: GCA_001570385_00552; GCA_001570385_00553; GCA_001570385_00554; GCA_001570385_00555; GCA_001570385_00556; GCA_001570385_03336; GCA_001570385_03337; GCA_001570385_03338; GCA_001570385_03339; GCA_001570385_03340; GCA_001570385_03992; GCA_001570385_03993; GCA_001570385_03994; GCA_001570385_03995; GCA_001570385_03996
Mixed, incl. N-terminal TM domain of oligopeptide transport permease C, and Oligopeptide/dipeptide transporter, C-terminal region: GCA_001570385_03336; GCA_001570385_03337; GCA_001570385_03338; GCA_001570385_03339; GCA_001570385_03340; GCA_001570385_03992; GCA_001570385_03993; GCA_001570385_03994; GCA_001570385_03995; GCA_001570385_03996
N-terminal TM domain of oligopeptide transport permease C, and Oligopeptide/dipeptide transporter, C-terminal region: GCA_001570385_03992; GCA_001570385_03993; GCA_001570385_03994; GCA_001570385_03995; GCA_001570385_03996
N-terminal TM domain of oligopeptide transport permease C, and Peptide transport: GCA_001570385_03336; GCA_001570385_03337; GCA_001570385_03338; GCA_001570385_03339; GCA_001570385_03340
Peptide transport, and Bacterial extracellular solute-binding proteins, family 5 Middle: GCA_001570385_00552; GCA_001570385_00553; GCA_001570385_00554; GCA_001570385_00555; GCA_001570385_00556
Mixed, incl. Peptide transport, and Bacterial extracellular solute-binding proteins, family 5 Middle: GCA_001570385_05175; GCA_001570385_05176; GCA_001570385_05177; GCA_001570385_05178; GCA_001570385_05179; GCA_001570385_06819; GCA_001570385_06820; GCA_001570385_06821; GCA_001570385_06822; GCA_001570385_06823
Mixed, incl. Bacterial extracellular solute-binding proteins, family 5 Middle, and Oligopeptide/dipeptide transporter, C-terminal region: GCA_001570385_05175; GCA_001570385_05176; GCA_001570385_05177; GCA_001570385_05178; GCA_001570385_05179
Peptide transport, and Bacterial extracellular solute-binding proteins, family 5 Middle: GCA_001570385_06819; GCA_001570385_06820; GCA_001570385_06821; GCA_001570385_06822; GCA_001570385_06823
Mixed, incl. Nickel cation transport, and Bacterial extracellular solute-binding proteins, family 5 Middle: GCA_001570385_06389; GCA_001570385_06390; GCA_001570385_06391; GCA_001570385_06392; GCA_001570385_06393
Oligopeptide/dipeptide transporter, C-terminal region, and Bacterial extracellular solute-binding proteins, family 5 Middle: GCA_001570385_07127; GCA_001570385_07128; GCA_001570385_07129; GCA_001570385_07130; GCA_001570385_07131
N-terminal TM domain of oligopeptide transport permease C, and Oligopeptide/dipeptide transporter, C-terminal region: GCA_001570385_05292; GCA_001570385_05293; GCA_001570385_05294; GCA_001570385_05295; GCA_001570385_05296
N-terminal TM domain of oligopeptide transport permease C, and Oligopeptide/dipeptide transporter, C-terminal region: GCA_001570385_08273; GCA_001570385_08274; GCA_001570385_08275; GCA_001570385_08276; GCA_001570385_08277
Peptidase dimerisation domain, and Peptide transport: GCA_001570385_05671; GCA_001570385_05672; GCA_001570385_05673; GCA_001570385_05674; GCA_001570385_05675
Peptide transport, and Bacterial extracellular solute-binding proteins, family 5 Middle: GCA_001570385_08098; GCA_001570385_08099; GCA_001570385_08100; GCA_001570385_08101; GCA_001570385_08102
N-terminal TM domain of oligopeptide transport permease C, and Oligopeptide/dipeptide transporter, C-terminal region: GCA_001570385_08030; GCA_001570385_08031; GCA_001570385_08032; GCA_001570385_08033; GCA_001570385_08034
Mixed, incl. N-terminal TM domain of oligopeptide transport permease C, and Cell adhesion: GCA_001570385_06085; GCA_001570385_06086; GCA_001570385_06087; GCA_001570385_06088; GCA_001570385_06089
Oligopeptide/dipeptide transporter, C-terminal region, and Bacterial extracellular solute-binding proteins, family 5 Middle: GCA_001570385_08470; GCA_001570385_08471; GCA_001570385_08472; GCA_001570385_08473; GCA_001570385_08474
Mixed, incl. Peroxiredoxin activity, and Bacterial extracellular solute-binding proteins, family 5 Middle: GCA_001570385_05540; GCA_001570385_05541; GCA_001570385_05542; GCA_001570385_05543; GCA_001570385_05544; GCA_001570385_05545; GCA_001570385_05546
Mixed, incl. Menaquinone biosynthesis, and Peptidase dimerisation domain: GCA_001570385_02923; GCA_001570385_02924; GCA_001570385_02925; GCA_001570385_06003; GCA_001570385_06004; GCA_001570385_06005; GCA_001570385_06006; GCA_001570385_06007; GCA_001570385_06008; GCA_001570385_06009; GCA_001570385_06010; GCA_001570385_06011; GCA_001570385_06012; GCA_001570385_06013; GCA_001570385_06014; GCA_001570385_06015
Mixed, incl. Beta-lactamase, and Beta-lactamase enzyme family: GCA_001570385_06006; GCA_001570385_06007; GCA_001570385_06008; GCA_001570385_06009; GCA_001570385_06010; GCA_001570385_06011; GCA_001570385_06012; GCA_001570385_06013; GCA_001570385_06014; GCA_001570385_06015
Mixed, incl. Beta-lactamase enzyme family, and Dienelactone hydrolase family: GCA_001570385_06010; GCA_001570385_06011; GCA_001570385_06012; GCA_001570385_06013; GCA_001570385_06014
Menaquinone biosynthesis, and Peptidase dimerisation domain: GCA_001570385_02923; GCA_001570385_02924; GCA_001570385_02925; GCA_001570385_06003; GCA_001570385_06004; GCA_001570385_06005
Polyamine transport, and ABC-type polyamine transporter activity: GCA_001570385_00051; GCA_001570385_00052; GCA_001570385_00053; GCA_001570385_00054; GCA_001570385_01375; GCA_001570385_01376; GCA_001570385_01377; GCA_001570385_01378; GCA_001570385_02070; GCA_001570385_02071; GCA_001570385_02072; GCA_001570385_02073; GCA_001570385_04776; GCA_001570385_04777; GCA_001570385_04778; GCA_001570385_04818; GCA_001570385_06185; GCA_001570385_06239; GCA_001570385_06240; GCA_001570385_06241; GCA_001570385_06242; GCA_001570385_06495; GCA_001570385_07420; GCA_001570385_07421; GCA_001570385_07422; GCA_001570385_07423; GCA_001570385_07636; GCA_001570385_07637; GCA_001570385_07638; GCA_001570385_07639; GCA_001570385_08425; GCA_001570385_08426; GCA_001570385_08427; GCA_001570385_08428
Polyamine transport, and ABC-type polyamine transporter activity: GCA_001570385_00051; GCA_001570385_00052; GCA_001570385_00053; GCA_001570385_00054; GCA_001570385_01375; GCA_001570385_01376; GCA_001570385_01377; GCA_001570385_01378; GCA_001570385_04776; GCA_001570385_04777; GCA_001570385_04778; GCA_001570385_04818; GCA_001570385_06185; GCA_001570385_06239; GCA_001570385_06240; GCA_001570385_06241; GCA_001570385_06242; GCA_001570385_07420; GCA_001570385_07421; GCA_001570385_07422; GCA_001570385_07423; GCA_001570385_08425; GCA_001570385_08426; GCA_001570385_08427; GCA_001570385_08428
Polyamine transport, and ABC-type polyamine transporter activity: GCA_001570385_00051; GCA_001570385_00052; GCA_001570385_00053; GCA_001570385_00054; GCA_001570385_04776; GCA_001570385_04777; GCA_001570385_04778; GCA_001570385_06185; GCA_001570385_06239; GCA_001570385_06240; GCA_001570385_06241; GCA_001570385_06242; GCA_001570385_07420; GCA_001570385_07421; GCA_001570385_07422; GCA_001570385_07423; GCA_001570385_08425; GCA_001570385_08426; GCA_001570385_08427; GCA_001570385_08428
Polyamine transport, and ABC-type polyamine transporter activity: GCA_001570385_04776; GCA_001570385_04777; GCA_001570385_04778; GCA_001570385_06185; GCA_001570385_06239; GCA_001570385_06240; GCA_001570385_06241; GCA_001570385_06242; GCA_001570385_07420; GCA_001570385_07421; GCA_001570385_07422; GCA_001570385_07423
Polyamine binding, and ABC-type polyamine transporter activity: GCA_001570385_06185; GCA_001570385_06239; GCA_001570385_06240; GCA_001570385_06241; GCA_001570385_06242
Polyamine binding, and ABC-type polyamine transporter activity: GCA_001570385_01375; GCA_001570385_01376; GCA_001570385_01377; GCA_001570385_01378; GCA_001570385_04818
Mixed, incl. TOBE domain, and Bacterial extracellular solute-binding protein: GCA_001570385_06495; GCA_001570385_07636; GCA_001570385_07637; GCA_001570385_07638; GCA_001570385_07639
Mixed, incl. Bacterial periplasmic substrate-binding proteins, and ABC-type amino acid transporter activity: GCA_001570385_00236; GCA_001570385_00237; GCA_001570385_00238; GCA_001570385_00239; GCA_001570385_00636; GCA_001570385_00637; GCA_001570385_00638; GCA_001570385_00639; GCA_001570385_03684; GCA_001570385_03685; GCA_001570385_03686; GCA_001570385_04087; GCA_001570385_04088; GCA_001570385_04089; GCA_001570385_04217; GCA_001570385_04671; GCA_001570385_04672; GCA_001570385_04673; GCA_001570385_04674; GCA_001570385_04675; GCA_001570385_06024; GCA_001570385_06025; GCA_001570385_06026; GCA_001570385_06027; GCA_001570385_06028; GCA_001570385_07264; GCA_001570385_07265; GCA_001570385_07266; GCA_001570385_07399; GCA_001570385_07400; GCA_001570385_07401; GCA_001570385_07941; GCA_001570385_07942; GCA_001570385_07943
Bacterial periplasmic substrate-binding proteins, and ABC-type amino acid transporter activity: GCA_001570385_00236; GCA_001570385_00237; GCA_001570385_00238; GCA_001570385_00239; GCA_001570385_00636; GCA_001570385_00637; GCA_001570385_00638; GCA_001570385_00639; GCA_001570385_03684; GCA_001570385_03685; GCA_001570385_03686; GCA_001570385_04087; GCA_001570385_04088; GCA_001570385_04089; GCA_001570385_04217; GCA_001570385_04671; GCA_001570385_04672; GCA_001570385_04673; GCA_001570385_04674; GCA_001570385_04675; GCA_001570385_07264; GCA_001570385_07265; GCA_001570385_07266; GCA_001570385_07399; GCA_001570385_07400; GCA_001570385_07401; GCA_001570385_07941; GCA_001570385_07942; GCA_001570385_07943
Bacterial periplasmic substrate-binding proteins, and ABC-type amino acid transporter activity: GCA_001570385_00236; GCA_001570385_00237; GCA_001570385_00238; GCA_001570385_00239; GCA_001570385_03684; GCA_001570385_03685; GCA_001570385_03686; GCA_001570385_04087; GCA_001570385_04088; GCA_001570385_04089; GCA_001570385_04217; GCA_001570385_04671; GCA_001570385_04672; GCA_001570385_04673; GCA_001570385_04674; GCA_001570385_04675; GCA_001570385_07264; GCA_001570385_07265; GCA_001570385_07266
Bacterial periplasmic substrate-binding proteins, and ABC-type amino acid transporter activity: GCA_001570385_00236; GCA_001570385_00237; GCA_001570385_00238; GCA_001570385_00239; GCA_001570385_03684; GCA_001570385_03685; GCA_001570385_03686; GCA_001570385_04087; GCA_001570385_04088; GCA_001570385_04089; GCA_001570385_04217; GCA_001570385_07264; GCA_001570385_07265; GCA_001570385_07266
Bacterial periplasmic substrate-binding proteins, and ABC-type amino acid transporter activity: GCA_001570385_00236; GCA_001570385_00237; GCA_001570385_00238; GCA_001570385_00239; GCA_001570385_04087; GCA_001570385_04088; GCA_001570385_04089; GCA_001570385_04217
